UDP-4-deoxy-4-formamido-beta-L-arabinose biosynthesis in Izhakiella capsodis

Class: Nucleotide-sugar biosynthesis. Proteins placed by automatic annotation (unreviewed entries).

Sub-pathway: UDP-4-deoxy-4-formamido-beta-L-arabinose from UDP-alpha-D-glucuronate
Step 1 of 3: UDP-glucuronic acid oxidase (UDP-4-keto-hexauronic acid decarboxylating) (EC 1.1.1.305); UDP-4-amino-4-deoxy-L-arabinose formyltransferase (EC 2.1.2.13). Genes: arnA (SAMN05216516_11365, A0A1I5AXL0)
  UDP-alpha-D-glucuronate + NAD(+) = UDP-beta-L-threo-pentopyranos-4-ulose + CO2 + NADH [RHEA:24702]
  UDP-4-amino-4-deoxy-beta-L-arabinose + (6R)-10-formyltetrahydrofolate = UDP-4-deoxy-4-formamido-beta-L-arabinose + (6S)-5,6,7,8-tetrahydrofolate + H(+) [RHEA:24706]
Step 2 of 3: UDP-4-amino-4-deoxy-L-arabinose aminotransferase (EC 2.6.1.87). Genes: arnB (SAMN05216516_11363, A0A1I5AXB4)
  UDP-4-amino-4-deoxy-beta-L-arabinose + 2-oxoglutarate = UDP-beta-L-threo-pentopyranos-4-ulose + L-glutamate [RHEA:24710]
